Ribosome 50S subunit in Pseudorhodoplanes sinuspersici RIPI110

Genome GCF_002119765.1 (Alphaproteobacteria); 33 of 33 orthologous groups present.

- RplA, Ribosomal protein L1 (COG0081): CAK95_RS21180 (WP_086089716.1, 233 aa)
- RplB, Ribosomal protein L2 (COG0090): CAK95_RS21280 (WP_086089736.1, 279 aa)
- RplC, Ribosomal protein L3 (COG0087): CAK95_RS21265 (WP_086089733.1, 250 aa)
- RplD, Ribosomal protein L4 (COG0088): CAK95_RS21270 (WP_086089734.1, 206 aa)
- RplE, Ribosomal protein L5 (COG0094): CAK95_RS21325 (WP_086089745.1, 187 aa)
- RplF, Ribosomal protein L6P/L9E (COG0097): CAK95_RS21340 (WP_086089748.1, 177 aa)
- RplI, Ribosomal protein L9 (COG0359): CAK95_RS25925 (WP_086090576.1, 202 aa)
- RplJ, Ribosomal protein L10 (COG0244): CAK95_RS21210 (WP_086089722.1, 172 aa)
- RplK, Ribosomal protein L11 (COG0080): CAK95_RS21175 (WP_086089715.1, 143 aa)
- RplL, Ribosomal protein L7/L12 (COG0222): CAK95_RS21215 (WP_086089723.1, 125 aa)
- RplM, Ribosomal protein L13 (COG0102): CAK95_RS22655 (WP_086089980.1, 153 aa)
- RplN, Ribosomal protein L14 (COG0093): CAK95_RS21315 (WP_086089743.1, 122 aa)
- RplO, Ribosomal protein L15 (COG0200): CAK95_RS21360 (WP_086089752.1, 212 aa)
- RplP, Ribosomal protein L16/L10AE (COG0197): CAK95_RS21300 (WP_086089740.1, 137 aa)
- RplQ, Ribosomal protein L17 (COG0203): CAK95_RS21390 (WP_086089758.1, 140 aa)
- RplR, Ribosomal protein L18 (COG0256): CAK95_RS21345 (WP_086089749.1, 119 aa)
- RplS, Ribosomal protein L19 (COG0335): CAK95_RS07665 (WP_086087380.1, 133 aa)
- RplT, Ribosomal protein L20 (COG0292): CAK95_RS09030 (WP_086087616.1, 121 aa)
- RplU, Ribosomal protein L21 (COG0261): CAK95_RS07255 (WP_086087307.1, 134 aa)
- RplV, Ribosomal protein L22 (COG0091): CAK95_RS21290 (WP_086089738.1, 127 aa)
- RplW, Ribosomal protein L23 (COG0089): CAK95_RS21275 (WP_086089735.1, 99 aa)
- RplX, Ribosomal protein L24 (COG0198): CAK95_RS21320 (WP_086089744.1, 105 aa)
- RplY, Ribosomal protein L25 (general stress protein Ctc) (COG1825): CAK95_RS13495 (WP_086088385.1, 226 aa)
- RpmA, Ribosomal protein L27 (COG0211): CAK95_RS07260 (WP_086087308.1, 89 aa)
- RpmB, Ribosomal protein L28 (COG0227): CAK95_RS10545 (WP_086087881.1, 96 aa)
- RpmC, Ribosomal protein L29 (COG0255): CAK95_RS21305 (WP_086089741.1, 65 aa)
- RpmD, Ribosomal protein L30/L7E (COG1841): CAK95_RS21355 (WP_086089751.1, 63 aa)
- RpmE, Ribosomal protein L31 (COG0254): CAK95_RS04215 (WP_086086800.1, 77 aa)
- RpmF, Ribosomal protein L32 (COG0333): CAK95_RS10315 (WP_086087842.1, 62 aa)
- RpmG, Ribosomal protein L33 (COG0267): CAK95_RS22045 (WP_086089874.1, 55 aa)
- RpmH, Ribosomal protein L34 (COG0230): CAK95_RS12200 (WP_010300405.1, 44 aa)
- RpmI, Ribosomal protein L35 (COG0291): CAK95_RS09035 (WP_086087617.1, 66 aa)
- RpmJ, Ribosomal protein L36 (COG0257): CAK95_RS16535 (WP_011509735.1, 41 aa)
